Non-homologous end-joining - Nocardia yamanashiensis
KEGG pathway nya03450
Organism: Nocardia yamanashiensis (Prokaryotes > Bacteria > Actinomycetota > Nocardia)
The steps and any description are KEGG's general ones. This genome's genes are matched to them by orthology.
Class: Genetic Information Processing > Replication and repair

Nonhomologous end joining (NHEJ) eliminates DNA double-strand breaks (DSBs) by direct ligation. NHEJ involves binding of the KU heterodimer to double-stranded DNA ends, recruitment of DNA-PKcs (MRX complex in yeast), processing of ends, and recruitment of the DNA ligase IV (LIG4)-XRCC4 complex, which brings about ligation. A recent study shows that bacteria accomplish NHEJ using just two proteins (Ku and DNA ligase), whereas eukaryotes require many factors. NHEJ repairs DSBs at all stages of the cell cycle, bringing about the ligation of two DNA DSBs without the need for sequence homology, and so is error-prone.

## Genes
- LTV02_07770: Ku protein [K10979]
- ligD (LTV02_14895): non-homologous end-joining DNA ligase [K01971; EC 6.5.1.1]
- LTV02_27790: ATP-dependent DNA ligase [K01971; EC 6.5.1.1]
- LTV02_19250: ATP-dependent DNA ligase [K01971; EC 6.5.1.1]
